Organism: Algoriella xinjiangensis. Proteins placed by automatic annotation (unreviewed entries).

Other members. Genes: efp (SAMN05421738_11031, A0A1I4XYX7)

Pathway: polypeptide chain elongation (protein biosynthesis) in Algoriella xinjiangensis.
